D-ribose degradation in Paracoccus halophilus

Class: Carbohydrate metabolism. Proteins placed by automatic annotation (unreviewed entries).

Sub-pathway: D-ribose 5-phosphate from beta-D-ribopyranose
Step 2 of 2: ribokinase (EC 2.7.1.15). Genes: rbsK (IT41_04985, A0A099F587)
  D-ribose + ATP = D-ribose 5-phosphate + ADP + H(+) [RHEA:13697]
